Organism: Muricomes intestini. Proteins placed by automatic annotation (unreviewed entries).

Sub-pathway: prephenate from chorismate
Step 1 of 1: chorismate mutase (EC 5.4.99.5); prephenate dehydratase (EC 4.2.1.51). Genes: EDD59_10748 (A0A4R3K9S6)
  chorismate = prephenate [RHEA:13897]
  prephenate + H(+) = 3-phenylpyruvate + CO2 + H2O [RHEA:21648]

Pathway: prephenate biosynthesis (metabolic intermediate biosynthesis) in Muricomes intestini.
